Regulon: WALNUT_00015370 targets (part 1 of 2)
Species: Juglans regia
Database: PlantRegMap
Method: promoter scan with the factor's binding motif, no further support

Genes with the motif in their promoter (2241):
WALNUT_00005319, WALNUT_00013194, WALNUT_00028069, WALNUT_00015504, WALNUT_00020274, WALNUT_00029862, WALNUT_00006963, WALNUT_00009408, WALNUT_00022763, WALNUT_00019449, WALNUT_00010991, WALNUT_00023130, WALNUT_00028022, WALNUT_00004831, WALNUT_00001418, WALNUT_00013844, WALNUT_00022589, WALNUT_00016440, WALNUT_00021214, WALNUT_00021039, WALNUT_00014804, WALNUT_00027729, WALNUT_00010264, WALNUT_00013742, WALNUT_00026223,
WALNUT_00022915, WALNUT_00014910, WALNUT_00005140, WALNUT_00004049, WALNUT_00031118, WALNUT_00008556, WALNUT_00001317, WALNUT_00014319, WALNUT_00004620, WALNUT_00029078, WALNUT_00027214, WALNUT_00005849, WALNUT_00002040, WALNUT_00014655, WALNUT_00030718, WALNUT_00016314, WALNUT_00008956, WALNUT_00021948, WALNUT_00024530, WALNUT_00014474, WALNUT_00028539, WALNUT_00010524, WALNUT_00026068, WALNUT_00003226, WALNUT_00019678,
WALNUT_00019001, WALNUT_00001014, WALNUT_00020245, WALNUT_00023796, WALNUT_00014643, WALNUT_00018243, WALNUT_00020045, WALNUT_00016575, WALNUT_00031777, WALNUT_00007684, WALNUT_00015442, WALNUT_00025115, WALNUT_00029265, WALNUT_00022649, WALNUT_00021323, WALNUT_00020477, WALNUT_00026103, WALNUT_00023745, WALNUT_00023259, WALNUT_00022854, WALNUT_00003127, WALNUT_00011650, WALNUT_00000305, WALNUT_00007396, WALNUT_00008430,
WALNUT_00002163, WALNUT_00010988, WALNUT_00024968, WALNUT_00013808, WALNUT_00032310, WALNUT_00028856, WALNUT_00007990, WALNUT_00009076, WALNUT_00010056, WALNUT_00025018, WALNUT_00015924, WALNUT_00016532, WALNUT_00001742, WALNUT_00021936, WALNUT_00000934, WALNUT_00023220, WALNUT_00030169, WALNUT_00009270, WALNUT_00028219, WALNUT_00003315, WALNUT_00017159, WALNUT_00000069, WALNUT_00030864, WALNUT_00020875, WALNUT_00005826,
WALNUT_00009994, WALNUT_00013867, WALNUT_00029410, WALNUT_00029806, WALNUT_00009861, WALNUT_00025569, WALNUT_00024775, WALNUT_00021661, WALNUT_00011785, WALNUT_00027772, WALNUT_00019176, WALNUT_00022212, WALNUT_00019093, WALNUT_00019635, WALNUT_00008917, WALNUT_00000453, WALNUT_00008458, WALNUT_00025655, WALNUT_00003307, WALNUT_00016145, WALNUT_00008616, WALNUT_00020320, WALNUT_00009687, WALNUT_00006291, WALNUT_00022804,
WALNUT_00025024, WALNUT_00014033, WALNUT_00013464, WALNUT_00004644, WALNUT_00023548, WALNUT_00000269, WALNUT_00031651, WALNUT_00005722, WALNUT_00025752, WALNUT_00011183, WALNUT_00023458, WALNUT_00028282, WALNUT_00016338, WALNUT_00018120, WALNUT_00009124, WALNUT_00008703, WALNUT_00004358, WALNUT_00011568, WALNUT_00004937, WALNUT_00019997, WALNUT_00017105, WALNUT_00028019, WALNUT_00003236, WALNUT_00024386, WALNUT_00009827,
WALNUT_00020602, WALNUT_00026723, WALNUT_00012895, WALNUT_00028635, WALNUT_00023692, WALNUT_00007765, WALNUT_00008327, WALNUT_00019266, WALNUT_00015093, WALNUT_00010834, WALNUT_00017835, WALNUT_00012824, WALNUT_00005885, WALNUT_00030177, WALNUT_00006592, WALNUT_00000784, WALNUT_00026440, WALNUT_00016700, WALNUT_00017208, WALNUT_00028015, WALNUT_00026589, WALNUT_00029656, WALNUT_00013773, WALNUT_00021745, WALNUT_00029789,
WALNUT_00018592, WALNUT_00032256, WALNUT_00018964, WALNUT_00011308, WALNUT_00025816, WALNUT_00010882, WALNUT_00012194, WALNUT_00017759, WALNUT_00015537, WALNUT_00005620, WALNUT_00010895, WALNUT_00029770, WALNUT_00018903, WALNUT_00003321, WALNUT_00005006, WALNUT_00028124, WALNUT_00026806, WALNUT_00008387, WALNUT_00021898, WALNUT_00007297, WALNUT_00006615, WALNUT_00002428, WALNUT_00005002, WALNUT_00027113, WALNUT_00008854,
WALNUT_00009486, WALNUT_00007436, WALNUT_00009879, WALNUT_00013383, WALNUT_00019547, WALNUT_00015635, WALNUT_00012382, WALNUT_00003295, WALNUT_00006985, WALNUT_00031224, WALNUT_00023270, WALNUT_00026012, WALNUT_00003216, WALNUT_00025626, WALNUT_00015486, WALNUT_00001260, WALNUT_00024858, WALNUT_00012691, WALNUT_00018381, WALNUT_00010916, WALNUT_00008899, WALNUT_00022831, WALNUT_00004004, WALNUT_00006253, WALNUT_00024912,
WALNUT_00016584, WALNUT_00025824, WALNUT_00013673, WALNUT_00008633, WALNUT_00017510, WALNUT_00027665, WALNUT_00000292, WALNUT_00006853, WALNUT_00024644, WALNUT_00019500, WALNUT_00010123, WALNUT_00030578, WALNUT_00027777, WALNUT_00019065, WALNUT_00015020, WALNUT_00006103, WALNUT_00030473, WALNUT_00014437, WALNUT_00014823, WALNUT_00021342, WALNUT_00005682, WALNUT_00018101, WALNUT_00020392, WALNUT_00028978, WALNUT_00008068,
WALNUT_00020531, WALNUT_00017507, WALNUT_00023438, WALNUT_00000879, WALNUT_00027572, WALNUT_00004938, WALNUT_00022479, WALNUT_00013274, WALNUT_00007037, WALNUT_00022216, WALNUT_00017316, WALNUT_00007831, WALNUT_00029205, WALNUT_00000175, WALNUT_00005877, WALNUT_00007573, WALNUT_00004234, WALNUT_00014865, WALNUT_00013873, WALNUT_00014397, WALNUT_00006526, WALNUT_00028473, WALNUT_00027159, WALNUT_00021892, WALNUT_00005680,
WALNUT_00012065, WALNUT_00019607, WALNUT_00012381, WALNUT_00004569, WALNUT_00002897, WALNUT_00011399, WALNUT_00015762, WALNUT_00009449, WALNUT_00017658, WALNUT_00024629, WALNUT_00012226, WALNUT_00016255, WALNUT_00011017, WALNUT_00022241, WALNUT_00024285, WALNUT_00012058, WALNUT_00001844, WALNUT_00013992, WALNUT_00019481, WALNUT_00021376, WALNUT_00024669, WALNUT_00014850, WALNUT_00027981, WALNUT_00007735, WALNUT_00014791,
WALNUT_00010504, WALNUT_00009314, WALNUT_00018716, WALNUT_00022873, WALNUT_00013591, WALNUT_00005524, WALNUT_00005301, WALNUT_00020284, WALNUT_00015923, WALNUT_00020061, WALNUT_00012556, WALNUT_00007353, WALNUT_00004382, WALNUT_00004789, WALNUT_00027181, WALNUT_00026655, WALNUT_00020946, WALNUT_00031212, WALNUT_00014085, WALNUT_00020527, WALNUT_00021140, WALNUT_00008700, WALNUT_00012380, WALNUT_00011898, WALNUT_00012635,
WALNUT_00011449, WALNUT_00031817, WALNUT_00009521, WALNUT_00018720, WALNUT_00008388, WALNUT_00024343, WALNUT_00020474, WALNUT_00020269, WALNUT_00005739, WALNUT_00029166, WALNUT_00005537, WALNUT_00030338, WALNUT_00005738, WALNUT_00010683, WALNUT_00005687, WALNUT_00019175, WALNUT_00025718, WALNUT_00008881, WALNUT_00005100, WALNUT_00010412, WALNUT_00024118, WALNUT_00011970, WALNUT_00004621, WALNUT_00026189, WALNUT_00001219,
WALNUT_00007835, WALNUT_00004942, WALNUT_00012511, WALNUT_00006617, WALNUT_00018899, WALNUT_00000231, WALNUT_00017269, WALNUT_00010752, WALNUT_00018782, WALNUT_00026630, WALNUT_00010685, WALNUT_00009615, WALNUT_00029469, WALNUT_00027792, WALNUT_00028762, WALNUT_00003428, WALNUT_00029156, WALNUT_00009341, WALNUT_00016060, WALNUT_00029462, WALNUT_00030743, WALNUT_00001624, WALNUT_00019778, WALNUT_00023881, WALNUT_00019268,
WALNUT_00024691, WALNUT_00007081, WALNUT_00015457, WALNUT_00021992, WALNUT_00007531, WALNUT_00026298, WALNUT_00003530, WALNUT_00030395, WALNUT_00011448, WALNUT_00026513, WALNUT_00029679, WALNUT_00029782, WALNUT_00027705, WALNUT_00018179, WALNUT_00017598, WALNUT_00028549, WALNUT_00028250, WALNUT_00015744, WALNUT_00022391, WALNUT_00027566, WALNUT_00023720, WALNUT_00024065, WALNUT_00017038, WALNUT_00012521, WALNUT_00002319,
WALNUT_00005342, WALNUT_00021952, WALNUT_00018335, WALNUT_00006421, WALNUT_00007315, WALNUT_00006053, WALNUT_00000258, WALNUT_00030013, WALNUT_00028779, WALNUT_00017723, WALNUT_00017122, WALNUT_00005372, WALNUT_00006915, WALNUT_00018332, WALNUT_00015706, WALNUT_00028279, WALNUT_00000163, WALNUT_00023721, WALNUT_00014090, WALNUT_00024784, WALNUT_00014593, WALNUT_00020252, WALNUT_00001780, WALNUT_00016002, WALNUT_00022279,
WALNUT_00019961, WALNUT_00016392, WALNUT_00012809, WALNUT_00015232, WALNUT_00014504, WALNUT_00024552, WALNUT_00016123, WALNUT_00003865, WALNUT_00013161, WALNUT_00015869, WALNUT_00022918, WALNUT_00007152, WALNUT_00011995, WALNUT_00017363, WALNUT_00025401, WALNUT_00005564, WALNUT_00020377, WALNUT_00026480, WALNUT_00013073, WALNUT_00029178, WALNUT_00004006, WALNUT_00022700, WALNUT_00015954, WALNUT_00025003, WALNUT_00016894,
WALNUT_00008580, WALNUT_00028756, WALNUT_00009241, WALNUT_00016329, WALNUT_00011894, WALNUT_00001773, WALNUT_00016052, WALNUT_00004105, WALNUT_00019348, WALNUT_00014735, WALNUT_00027522, WALNUT_00021585, WALNUT_00001240, WALNUT_00024454, WALNUT_00020617, WALNUT_00026711, WALNUT_00022349, WALNUT_00024302, WALNUT_00022928, WALNUT_00018542, WALNUT_00017071, WALNUT_00007335, WALNUT_00000071, WALNUT_00021738, WALNUT_00020645,
WALNUT_00004077, WALNUT_00005428, WALNUT_00007882, WALNUT_00005104, WALNUT_00014775, WALNUT_00021733, WALNUT_00009467, WALNUT_00005588, WALNUT_00005035, WALNUT_00029146, WALNUT_00020591, WALNUT_00013216, WALNUT_00023800, WALNUT_00001478, WALNUT_00005044, WALNUT_00003833, WALNUT_00015336, WALNUT_00018712, WALNUT_00016625, WALNUT_00004328, WALNUT_00017631, WALNUT_00004345, WALNUT_00010909, WALNUT_00006944, WALNUT_00031612,
WALNUT_00007715, WALNUT_00012268, WALNUT_00025296, WALNUT_00022333, WALNUT_00014895, WALNUT_00009597, WALNUT_00015782, WALNUT_00008112, WALNUT_00006784, WALNUT_00004758, WALNUT_00013083, WALNUT_00015354, WALNUT_00021767, WALNUT_00028840, WALNUT_00009720, WALNUT_00009737, WALNUT_00021560, WALNUT_00031727, WALNUT_00025276, WALNUT_00031912, WALNUT_00028203, WALNUT_00019276, WALNUT_00010408, WALNUT_00012410, WALNUT_00022352,
WALNUT_00009391, WALNUT_00000385, WALNUT_00021435, WALNUT_00006302, WALNUT_00010778, WALNUT_00028664, WALNUT_00025219, WALNUT_00004690, WALNUT_00004462, WALNUT_00032269, WALNUT_00002694, WALNUT_00017286, WALNUT_00003201, WALNUT_00014093, WALNUT_00009920, WALNUT_00007455, WALNUT_00003108, WALNUT_00017698, WALNUT_00025173, WALNUT_00009702, WALNUT_00001446, WALNUT_00016173, WALNUT_00031213, WALNUT_00013508, WALNUT_00029956,
WALNUT_00011901, WALNUT_00010764, WALNUT_00017084, WALNUT_00026062, WALNUT_00019119, WALNUT_00020053, WALNUT_00024781, WALNUT_00004074, WALNUT_00025119, WALNUT_00006658, WALNUT_00022818, WALNUT_00003948, WALNUT_00015322, WALNUT_00021449, WALNUT_00028880, WALNUT_00005254, WALNUT_00020934, WALNUT_00021506, WALNUT_00008389, WALNUT_00016987, WALNUT_00019425, WALNUT_00008901, WALNUT_00028424, WALNUT_00015568, WALNUT_00000349,
WALNUT_00028080, WALNUT_00012625, WALNUT_00023241, WALNUT_00001483, WALNUT_00031847, WALNUT_00000080, WALNUT_00026182, WALNUT_00013469, WALNUT_00020000, WALNUT_00018247, WALNUT_00031857, WALNUT_00010381, WALNUT_00015241, WALNUT_00008713, WALNUT_00030255, WALNUT_00028534, WALNUT_00029623, WALNUT_00029899, WALNUT_00014281, WALNUT_00029145, WALNUT_00031240, WALNUT_00001177, WALNUT_00003923, WALNUT_00028997, WALNUT_00026605,
WALNUT_00015052, WALNUT_00008461, WALNUT_00011206, WALNUT_00001451, WALNUT_00001589, WALNUT_00006977, WALNUT_00022567, WALNUT_00013092, WALNUT_00018578, WALNUT_00008564, WALNUT_00008847, WALNUT_00024429, WALNUT_00013103, WALNUT_00007563, WALNUT_00001343, WALNUT_00018930, WALNUT_00026426, WALNUT_00008839, WALNUT_00019682, WALNUT_00014509, WALNUT_00014512, WALNUT_00030752, WALNUT_00016799, WALNUT_00026084, WALNUT_00004997,
WALNUT_00005558, WALNUT_00028381, WALNUT_00018863, WALNUT_00016813, WALNUT_00007707, WALNUT_00008317, WALNUT_00012576, WALNUT_00024021, WALNUT_00023255, WALNUT_00031381, WALNUT_00012409, WALNUT_00006000, WALNUT_00017790, WALNUT_00016571, WALNUT_00012821, WALNUT_00020464, WALNUT_00007736, WALNUT_00005212, WALNUT_00028166, WALNUT_00005649, WALNUT_00024595, WALNUT_00021843, WALNUT_00021906, WALNUT_00008493, WALNUT_00021631,
WALNUT_00021150, WALNUT_00012311, WALNUT_00025941, WALNUT_00029014, WALNUT_00010819, WALNUT_00025758, WALNUT_00008849, WALNUT_00005045, WALNUT_00019121, WALNUT_00027778, WALNUT_00008235, WALNUT_00005219, WALNUT_00014252, WALNUT_00008009, WALNUT_00013040, WALNUT_00022019, WALNUT_00028605, WALNUT_00026052, WALNUT_00006181, WALNUT_00017593, WALNUT_00006035, WALNUT_00009763, WALNUT_00006270, WALNUT_00019712, WALNUT_00017816,
WALNUT_00015231, WALNUT_00025323, WALNUT_00002709, WALNUT_00000845, WALNUT_00009941, WALNUT_00004343, WALNUT_00008961, WALNUT_00018573, WALNUT_00000614, WALNUT_00019256, WALNUT_00012337, WALNUT_00000067, WALNUT_00021706, WALNUT_00002442, WALNUT_00025703, WALNUT_00028105, WALNUT_00015884, WALNUT_00011560, WALNUT_00020230, WALNUT_00003439, WALNUT_00007067, WALNUT_00028256, WALNUT_00016345, WALNUT_00008269, WALNUT_00031400,
WALNUT_00017567, WALNUT_00013501, WALNUT_00021470, WALNUT_00019780, WALNUT_00011261, WALNUT_00015741, WALNUT_00029871, WALNUT_00026213, WALNUT_00019047, WALNUT_00010503, WALNUT_00012880, WALNUT_00018431, WALNUT_00004926, WALNUT_00024269, WALNUT_00029541, WALNUT_00026665, WALNUT_00002250, WALNUT_00030158, WALNUT_00004764, WALNUT_00020663, WALNUT_00014793, WALNUT_00029876, WALNUT_00026884, WALNUT_00007874, WALNUT_00000718,
WALNUT_00011375, WALNUT_00024841, WALNUT_00020168, WALNUT_00019293, WALNUT_00015305, WALNUT_00023447, WALNUT_00006822, WALNUT_00012779, WALNUT_00021538, WALNUT_00002173, WALNUT_00021378, WALNUT_00021881, WALNUT_00028136, WALNUT_00018222, WALNUT_00012898, WALNUT_00019498, WALNUT_00025937, WALNUT_00001333, WALNUT_00013524, WALNUT_00013533, WALNUT_00011416, WALNUT_00011346, WALNUT_00021446, WALNUT_00030835, WALNUT_00018273,
WALNUT_00015197, WALNUT_00023378, WALNUT_00020822, WALNUT_00006084, WALNUT_00001224, WALNUT_00025054, WALNUT_00006409, WALNUT_00003737, WALNUT_00012259, WALNUT_00012663, WALNUT_00014566, WALNUT_00021090, WALNUT_00004575, WALNUT_00025967, WALNUT_00018158, WALNUT_00015386, WALNUT_00017464, WALNUT_00017187, WALNUT_00029007, WALNUT_00031377, WALNUT_00012285, WALNUT_00000740, WALNUT_00032335, WALNUT_00005024, WALNUT_00020253,
WALNUT_00010127, WALNUT_00006954, WALNUT_00023145, WALNUT_00021955, WALNUT_00014860, WALNUT_00013047, WALNUT_00021579, WALNUT_00001509, WALNUT_00024221, WALNUT_00005447, WALNUT_00016699, WALNUT_00004359, WALNUT_00006942, WALNUT_00001060, WALNUT_00019181, WALNUT_00001364, WALNUT_00023924, WALNUT_00012820, WALNUT_00024328, WALNUT_00017652, WALNUT_00017163, WALNUT_00014555, WALNUT_00006468, WALNUT_00004703, WALNUT_00013831,
WALNUT_00022251, WALNUT_00000666, WALNUT_00001148, WALNUT_00024699, WALNUT_00023006, WALNUT_00002566, WALNUT_00015994, WALNUT_00030828, WALNUT_00021933, WALNUT_00015103, WALNUT_00021648, WALNUT_00017700, WALNUT_00000913, WALNUT_00009593, WALNUT_00021945, WALNUT_00002727, WALNUT_00011834, WALNUT_00025448, WALNUT_00010226, WALNUT_00015393, WALNUT_00019593, WALNUT_00013332, WALNUT_00007014, WALNUT_00017546, WALNUT_00009563,
WALNUT_00028671, WALNUT_00016505, WALNUT_00003765, WALNUT_00027011, WALNUT_00008868, WALNUT_00014843, WALNUT_00023299, WALNUT_00006418, WALNUT_00017959, WALNUT_00026097, WALNUT_00007410, WALNUT_00032046, WALNUT_00022518, WALNUT_00022815, WALNUT_00002711, WALNUT_00010978, WALNUT_00002212, WALNUT_00016991, WALNUT_00006793, WALNUT_00031306, WALNUT_00006974, WALNUT_00017484, WALNUT_00026613, WALNUT_00030885, WALNUT_00003456,
WALNUT_00015110, WALNUT_00000150, WALNUT_00000056, WALNUT_00023600, WALNUT_00009469, WALNUT_00019845, WALNUT_00002157, WALNUT_00003060, WALNUT_00022702, WALNUT_00012765, WALNUT_00004643, WALNUT_00016353, WALNUT_00027743, WALNUT_00030415, WALNUT_00011484, WALNUT_00000088, WALNUT_00024731, WALNUT_00024739, WALNUT_00021900, WALNUT_00014436, WALNUT_00024848, WALNUT_00013733, WALNUT_00023353, WALNUT_00017548, WALNUT_00023567,
WALNUT_00024274, WALNUT_00012438, WALNUT_00010361, WALNUT_00017562, WALNUT_00000113, WALNUT_00009899, WALNUT_00007525, WALNUT_00016788, WALNUT_00002015, WALNUT_00006046, WALNUT_00018342, WALNUT_00009494, WALNUT_00018372, WALNUT_00007408, WALNUT_00024063, WALNUT_00021414, WALNUT_00003902, WALNUT_00018412, WALNUT_00029141, WALNUT_00011753, WALNUT_00021799, WALNUT_00002088, WALNUT_00013739, WALNUT_00021619, WALNUT_00022467,
WALNUT_00006016, WALNUT_00027377, WALNUT_00014430, WALNUT_00011013, WALNUT_00012649, WALNUT_00021318, WALNUT_00017772, WALNUT_00024091, WALNUT_00007298, WALNUT_00002924, WALNUT_00012069, WALNUT_00027662, WALNUT_00027575, WALNUT_00028629, WALNUT_00002190, WALNUT_00021371, WALNUT_00014630, WALNUT_00007267, WALNUT_00009595, WALNUT_00009424, WALNUT_00017940, WALNUT_00023300, WALNUT_00013665, WALNUT_00015811, WALNUT_00003740,
WALNUT_00019248, WALNUT_00011465, WALNUT_00000002, WALNUT_00021222, WALNUT_00007511, WALNUT_00007281, WALNUT_00003316, WALNUT_00030914, WALNUT_00026987, WALNUT_00018743, WALNUT_00020179, WALNUT_00006424, WALNUT_00010484, WALNUT_00006956, WALNUT_00011327, WALNUT_00005708, WALNUT_00005933, WALNUT_00021592, WALNUT_00003272, WALNUT_00001046, WALNUT_00002144, WALNUT_00003648, WALNUT_00013065, WALNUT_00018797, WALNUT_00030820,
WALNUT_00006618, WALNUT_00028848, WALNUT_00007917, WALNUT_00024372, WALNUT_00020268, WALNUT_00028123, WALNUT_00025027, WALNUT_00014664, WALNUT_00015831, WALNUT_00014644, WALNUT_00015836, WALNUT_00013919, WALNUT_00016686, WALNUT_00025544, WALNUT_00021553, WALNUT_00014611, WALNUT_00005336, WALNUT_00031216, WALNUT_00001516, WALNUT_00021891, WALNUT_00020140, WALNUT_00004159, WALNUT_00006895, WALNUT_00006207, WALNUT_00014892,
WALNUT_00018426, WALNUT_00006792, WALNUT_00003882, WALNUT_00022616, WALNUT_00026993, WALNUT_00009627, WALNUT_00010816, WALNUT_00032087, WALNUT_00001405, WALNUT_00028777, WALNUT_00026358, WALNUT_00003570, WALNUT_00001860, WALNUT_00015019, WALNUT_00016883, WALNUT_00012421, WALNUT_00011137, WALNUT_00012095, WALNUT_00025332, WALNUT_00007505, WALNUT_00009169, WALNUT_00027905, WALNUT_00005437, WALNUT_00002938, WALNUT_00000027,
WALNUT_00007610, WALNUT_00018191, WALNUT_00008156, WALNUT_00007182, WALNUT_00004920, WALNUT_00018161, WALNUT_00004557, WALNUT_00026463, WALNUT_00014412, WALNUT_00020505, WALNUT_00022006, WALNUT_00010036, WALNUT_00030923, WALNUT_00011892, WALNUT_00017547, WALNUT_00022209, WALNUT_00002374, WALNUT_00006105, WALNUT_00006765, WALNUT_00021702, WALNUT_00021176, WALNUT_00012771, WALNUT_00022310, WALNUT_00014635, WALNUT_00028235,
WALNUT_00026548, WALNUT_00024788, WALNUT_00013947, WALNUT_00011486, WALNUT_00030708, WALNUT_00022981, WALNUT_00009436, WALNUT_00003742, WALNUT_00009372, WALNUT_00016133, WALNUT_00023544, WALNUT_00015950, WALNUT_00019243, WALNUT_00024709, WALNUT_00020698, WALNUT_00023395, WALNUT_00000709, WALNUT_00013688, WALNUT_00020979, WALNUT_00026167, WALNUT_00025240, WALNUT_00016812, WALNUT_00025055, WALNUT_00030613, WALNUT_00016496,
WALNUT_00016585, WALNUT_00022476, WALNUT_00015262, WALNUT_00014906, WALNUT_00024135, WALNUT_00007796, WALNUT_00014392, WALNUT_00006274, WALNUT_00011401, WALNUT_00009752, WALNUT_00024253, WALNUT_00023499, WALNUT_00000445, WALNUT_00027395, WALNUT_00005654, WALNUT_00019306, WALNUT_00006286, WALNUT_00009564, WALNUT_00000683, WALNUT_00010447, WALNUT_00008720, WALNUT_00018481, WALNUT_00011336, WALNUT_00018526, WALNUT_00006560,
WALNUT_00010876, WALNUT_00023547, WALNUT_00016247, WALNUT_00025177, WALNUT_00026045, WALNUT_00001735, WALNUT_00025498, WALNUT_00025880, WALNUT_00006744, WALNUT_00016643, WALNUT_00021836, WALNUT_00006492, WALNUT_00006751, WALNUT_00014024, WALNUT_00003945, WALNUT_00020186, WALNUT_00022505, WALNUT_00006503, WALNUT_00006362, WALNUT_00029630, WALNUT_00030668, WALNUT_00013731, WALNUT_00026188, WALNUT_00007036, WALNUT_00025852,
WALNUT_00013442, WALNUT_00022157, WALNUT_00000194, WALNUT_00003687, WALNUT_00016753, WALNUT_00001719, WALNUT_00017786, WALNUT_00006553, WALNUT_00023064, WALNUT_00015466, WALNUT_00018294, WALNUT_00005496, WALNUT_00025393, WALNUT_00021218, WALNUT_00026976, WALNUT_00010426, WALNUT_00002344, WALNUT_00013208, WALNUT_00006800, WALNUT_00004755, WALNUT_00001471, WALNUT_00001221, WALNUT_00023555, WALNUT_00017475, WALNUT_00004754
